Siroheme biosynthesis in Secundilactobacillus similis DSM 23365 = JCM 2765

Class: Porphyrin-containing compound metabolism. Proteins placed by automatic annotation (unreviewed entries).

Sub-pathway: sirohydrochlorin from precorrin-2
Step 1 of 1: precorrin-2 dehydrogenase (EC 1.3.1.76). Genes: FD14_GL002912 (A0A0R2EGN5)
  precorrin-2 + NAD(+) = sirohydrochlorin + NADH + 2 H(+) [RHEA:15613]
